MapMan bin: Polyamine metabolism > putrescine biosynthesis > plastidial/nuclear pathway
Species: Oryza sativa Kitaake
Database: MapMan bin assignment (PLAZA 5.0)
Identifier: 8.1.1
Parent bin: Polyamine metabolism > putrescine biosynthesis
Child terms with annotated genes: Polyamine metabolism > putrescine biosynthesis > plastidial/nuclear pathway > arginine decarboxylase (2); Polyamine metabolism > putrescine biosynthesis > plastidial/nuclear pathway > agmatine iminohydrolase (1); Polyamine metabolism > putrescine biosynthesis > plastidial/nuclear pathway > N-carbamoylputrescine amidohydrolase (1)

Polyamine metabolism > putrescine biosynthesis > plastidial/nuclear pathway > arginine decarboxylase (2):
- OsKitaake04g003500
- OsKitaake06g020600

Polyamine metabolism > putrescine biosynthesis > plastidial/nuclear pathway > agmatine iminohydrolase (1):
- OsKitaake04g160300

Polyamine metabolism > putrescine biosynthesis > plastidial/nuclear pathway > N-carbamoylputrescine amidohydrolase (1):
- OsKitaake02g195600
